# Protein biosynthesis > organelle machinery > plastidial ribosome > small ribosomal subunit proteome > component psRPS7

Organism: Setaria viridis
Source: MapMan bin assignment (PLAZA 5.0)

Genes assigned to this bin (1):
- LOC117838269 (small ribosomal subunit protein uS7cz/uS7cy)

Identifier: 17.7.2.2.7
Parent bin: Protein biosynthesis > organelle machinery > plastidial ribosome > small ribosomal subunit proteome
